A KEGG organism pathway
Organism: Idiomarina loihiensis GSL 199 (Prokaryotes > Bacteria > other Gammaproteobacteria > Idiomarina)
The steps and any description are KEGG's general ones. This genome's genes are matched to them by orthology.

Reactions
* 3-Oxo-OPC8-CoA => OPC6-CoA. OPC6-CoA + Acetyl-CoA <=> CoA + 3-Oxo-OPC8-CoA (R07891, EC 2.3.1.16). Catalysed by acetyl-CoA acyltransferase: fadA (K734_00050), fadI (K734_04995).
* 3-Oxo-OPC6-CoA => OPC4-CoA. OPC4-CoA + Acetyl-CoA <=> CoA + 3-Oxo-OPC6-CoA (R07895, EC 2.3.1.16). Catalysed by acetyl-CoA acyltransferase: fadA, fadI.
* 3-Oxo-OPC4-CoA => (+)-7-Isojasmonic acid CoA. (+)-7-Isojasmonic acid CoA + Acetyl-CoA <=> CoA + 3-Oxo-OPC4-CoA (R07899, EC 2.3.1.16). Catalysed by acetyl-CoA acyltransferase: fadA, fadI.
* Phosphatidylcholine => (9Z,12Z,15Z)-Octadecatrienoic acid. Phosphatidylcholine + H2O <=> 1-Acyl-sn-glycero-3-phosphocholine + (9Z,12Z,15Z)-Octadecatrienoic acid (R07859, EC 3.1.1.4). Catalysed by phospholipase A1/A2: K734_12525.
* Phosphatidylcholine => (9Z,12Z,15Z)-Octadecatrienoic acid. Phosphatidylcholine + H2O <=> 2-Acyl-sn-glycero-3-phosphocholine + (9Z,12Z,15Z)-Octadecatrienoic acid (R07860, EC 3.1.1.32). Catalysed by phospholipase A1/A2: K734_12525.

This pathway is alpha-Linolenic acid metabolism - Idiomarina loihiensis GSL 199.
KEGG pathway ili00592
Class: Metabolism > Lipid metabolism
